Ligand: col17a1
Organism: Xenopus tropicalis

Receptors in cell-cell communication lists:
- xilr2: listed by ConnectomeDB2025; inferred from the human pair; PMID 16754721